Organism: Metabacillus indicus. Proteins placed by automatic annotation (unreviewed entries).

Member: beta-ketoacyl-[acyl-carrier-protein] synthase III (EC 2.3.1.180); branched-chain beta-ketoacyl-[acyl-carrier-protein] synthase (EC 2.3.1.300). Genes: fabH (GS18_0200195, A0A084H1J2)
  malonyl-[ACP] + acetyl-CoA + H(+) = 3-oxobutanoyl-[ACP] + CO2 + CoA [RHEA:12080]
  2-methylpropanoyl-CoA + malonyl-[ACP] + H(+) = 4-methyl-3-oxopentanoyl-[ACP] + CO2 + CoA [RHEA:42268]
  butanoyl-CoA + malonyl-[ACP] + H(+) = 3-oxohexanoyl-[ACP] + CO2 + CoA [RHEA:42248]
  3-methylbutanoyl-CoA + malonyl-[ACP] + H(+) = 5-methyl-3-oxohexanoyl-[ACP] + CO2 + CoA [RHEA:42272]
  hexanoyl-CoA + malonyl-[ACP] + H(+) = 3-oxooctanoyl-[ACP] + CO2 + CoA [RHEA:42256]
  propanoyl-CoA + malonyl-[ACP] + H(+) = 3-oxopentanoyl-[ACP] + CO2 + CoA [RHEA:42244]
  (2S)-2-methylbutanoyl-CoA + malonyl-[ACP] + H(+) = (4S)-4-methyl-3-oxohexanoyl-[ACP] + CO2 + CoA [RHEA:42276]
  pentanoyl-CoA + malonyl-[ACP] + H(+) = 3-oxoheptanoyl-[ACP] + CO2 + CoA [RHEA:42252]
  heptanoyl-CoA + malonyl-[ACP] + H(+) = 3-oxononanoyl-[ACP] + CO2 + CoA [RHEA:42260]
Member: 3-oxoacyl-[acyl-carrier-protein] reductase (EC 1.1.1.100). Genes: GS18_0204650 (A0A084H3Q7)
  a (3R)-hydroxyacyl-[ACP] + NADP(+) = a 3-oxoacyl-[ACP] + NADPH + H(+) [RHEA:17397]
Member: beta-ketoacyl-[acyl-carrier-protein] synthase I (EC 2.3.1.41); beta-ketoacyl-[acyl-carrier-protein] synthase II (EC 2.3.1.179). Genes: GS18_0200200 (A0A084H1J3)
  a fatty acyl-[ACP] + malonyl-[ACP] + H(+) = a 3-oxoacyl-[ACP] + holo-[ACP] + CO2 [RHEA:22836]
  (9Z)-hexadecenoyl-[ACP] + malonyl-[ACP] + H(+) = 3-oxo-(11Z)-octadecenoyl-[ACP] + holo-[ACP] + CO2 [RHEA:55040]
Other members. Genes: GS18_0211005 (A0A084GWD6), acpP (GS18_0204655, A0A084H3Q8)

Pathway: fatty acid biosynthesis (lipid metabolism) in Metabacillus indicus.
